Oryzalide A biosynthesis

Organism: Oryza glaberrima
Source: Plant Reactome R-OGL-9610720; GO: diterpene phytoalexin biosynthetic process (GO:0051502)

Inferred computationally, by protein orthology, from the curated rice pathway; names of forms and residue numbers follow that pathway's proteins.

Part of: Secondary metabolism

Steps in order:

1. ent-isokaurene biosynthesis
ent-copalyl diphosphate => diphosphate + ent-isokaurene
Location: plastid stroma
Catalysed by: ORGLA02G0183700, ent-isokaurene synthase activity
Where:
  ent-copalyl diphosphate = 5beta,9alpha,10alpha-labda-8(20),13-dien-15-yl diphosphate
Next: step 2

2. ent-2alpha-hydroxyisokaurene biosynthesis
NADPH + O2 + ent-isokaurene => H2O + NADP+ + ent-2α-hydroxyisokaurene
Location: plastid stroma
Catalysed by: ORGLA02G0183100 [plastid membrane], ent-isokaurene C2-hydroxylase activity (EC 1.14.14.76)
Where:
  ent-2α-hydroxyisokaurene = 2beta-hydroxy-ent-isokaurene

Members (2): ORGLA02G0183100, ORGLA02G0183700